One subsystem of Path2Models BMID000000142517, a genome-scale metabolic model of Gorilla gorilla gorilla: 27 reactions and 48 genes.
The model assigns no subsystems; reactions are grouped by the KEGG pathway of their KEGG reaction, so a group may be only a fragment of its pathway. Arrows are two-way because the pipeline did not curate directions.

- H(+) + 6-O-phosphono-D-glucono-1,5-lactone + NADPH <=> NADP(+) + beta-D-glucose 6-phosphate(2-) in the intracellular. D-glucose-6-phosphate:NADP+ 1-oxidoreductase (EC 1.1.1.49), encoded by G6PD or H6PD. KEGG R00835, R02736.
- CO(2) + D-ribulose 5-phosphate(2-) + NADPH <=> 6-phosphonatooxy-D-gluconate + NADP(+) in the intracellular. 6-phospho-D-gluconate:NADP+ 2-oxidoreductase (decarboxylating) (EC 1.1.1.-, 1.1.1.44), encoded by PGD. KEGG R01528.
- CO(2) + 2-oxoglutarate + NADPH <=> NADP(+) + isocitrate(3-) in the intracellular. Isocitrate:NADP+ oxidoreductase (decarboxylating) (EC 1.1.1.42), encoded by IDH1 or IDH2 or IDH3G or IDH3A or IDH3B. KEGG R00267.
- H(+) + glutathione disulfide(2-) + NADPH <=> NADP(+) + 2 glutathione in the intracellular. glutathione:NADP+ oxidoreductase (EC 1.6.4.2, 1.8.1.7), encoded by GSR. KEGG R00115.
- hydrogen peroxide + 2 glutathione <=> glutathione disulfide(2-) + 2 H2O in the intracellular. glutathione:hydrogen-peroxide oxidoreductase (EC 1.11.1.9), encoded by GPX1 or GPX7 or GPX5 or GPX2. KEGG R00274.
- lipid + glutathione disulfide(2-) + 2 H2O <=> alkyl hydroperoxide + 2 glutathione in the intracellular. glutathione:lipid-hydroperoxide oxidoreductase (EC 1.11.1.12), encoded by 101140897. KEGG R03167.
- H2O + trypanothione disulfide(1+) + a primary alcohol <=> trypanothione(1+) + alkyl hydroperoxide in the intracellular. trypanothione:hydroperoxide oxidoreductase (EC 1.11.1.15), encoded by RRM2 or RRM1 or RRM2B. KEGG R08362.
- H2O + 2'-deoxyribonucleoside diphosphate + trypanothione disulfide(1+) <=> trypanothione(1+) + ribonucleoside diphosphate in the intracellular. 2'-deoxyribonucleoside-diphosphate:trypanothione-disulfide 2'-oxidoreductase (EC 1.17.4.1), encoded by RRM2 or RRM1 or RRM2B. KEGG R08364.
- H(+) + trypanothione disulfide(1+) + NADPH <=> trypanothione(1+) + NADP(+) in the intracellular. trypanathione:NADP+ oxidoreductase (EC 1.8.1.12), encoded by RRM2 or RRM1 or RRM2B. KEGG R03821.
- H2O + 2'-deoxyribonucleoside diphosphate + Tryparedoxin disulfide <=> ribonucleoside diphosphate + Tryparedoxin in the intracellular. 2'-deoxyribonucleoside-diphosphate:tryparedoxin-disulfide 2'-oxidoreductase (EC 1.17.4.1), encoded by RRM2 or RRM1 or RRM2B. KEGG R08363.
- [protein]-disulfide + 2 glutathione <=> [protein]-dithiol + glutathione disulfide(2-) in the intracellular. glutathione:protein-disulfide oxidoreductase (EC 1.8.4.2), encoded by TXNDC12. KEGG R03915.
- 2 glutathione + Insulin <=> Reduced insulin + glutathione disulfide(2-) in the intracellular. glutathione:insulin oxidoreductase (EC 1.8.4.2), encoded by TXNDC12. KEGG R02824.
- H(+) + glutathione + ADP + phosphate <=> glycine + ATP + L-gamma-glutamyl-L-cysteinate(1-) in the intracellular. gamma-L-glutamyl-L-cysteine:glycine ligase (ADP-forming) (EC 6.3.2.3), encoded by GSS. KEGG R00497.
- H(+) + L-gamma-glutamyl-L-cysteinate(1-) + ADP + phosphate <=> ATP + L-cysteine zwitterion + L-glutamate in the intracellular. L-glutamate:L-cysteine gamma-ligase (ADP-forming) (EC 6.3.2.2), encoded by GCLC or GCLM. KEGG R00894.
- H2O + L-cysteinylglycine <=> glycine + L-cysteine zwitterion in the intracellular. L-cysteinylglycine dipeptidase (EC 3.4.11.1, 3.4.11.2, 3.4.11.23, 3.4.13.-, 3.4.13.18, 3.4.13.3), encoded by ANPEP or LAP3. KEGG R00899.
- L-cysteine zwitterion + 5-oxo-L-prolinate <=> L-gamma-glutamyl-L-cysteinate(1-) in the intracellular. (5-L-Glutamyl)-L-amino-acid 5-glutamyltransferase (cyclizing) (EC 2.3.2.4), encoded by GGCT. KEGG R02743.
- H2O + R-S-Cysteinylglycine <=> S-alkyl-L-cysteine + glycine in the intracellular. R04951 (EC 3.4.11.1, 3.4.11.2, 3.4.11.23, 3.4.13.-), encoded by ANPEP or LAP3. KEGG R04951.
- H2O + R-S-Glutathione <=> H(+) + R-S-Cysteinylglycine + L-glutamate in the intracellular. (5-Glutamyl)-peptide:amino-acid 5-glutamyltransferase (EC 2.3.2.2), encoded by LOC109024567 or GGT6 or GGT7 or GGT5. KEGG R03916.
- H2O + glutathione <=> L-cysteinylglycine + L-glutamate in the intracellular. glutathione gamma-glutamylaminopeptidase (EC 2.3.2.2, 3.4.11.4, 3.4.19.13), encoded by LOC109024567 or GGT6 or GGT7 or GGT5. KEGG R00494.
- H(+) + an L-amino acid + glutathione <=> 5-L-glutamyl amino acid + L-cysteinylglycine in the intracellular. glutathione:L-amino-acid 5-glutamyltransferase (EC 2.3.2.2), encoded by LOC109024567 or GGT6 or GGT7 or GGT5. KEGG R01262.
- H(+) + an L-amino acid + 5-oxo-L-prolinate <=> 5-L-glutamyl amino acid in the intracellular. (5-L-Glutamyl)-L-amino-acid 5-glutamyltransferase (cyclizing) (EC 2.3.2.4), encoded by GGCT. KEGG R03749.
- 2 H2O + ATP + 5-oxo-L-prolinate <=> H(+) + ADP + L-glutamate + phosphate in the intracellular. 5-oxo-L-proline amidohydrolase (ATP-hydrolysing) (EC 3.5.2.9), encoded by OPLAH. KEGG R00251.
- hexyl group + R-S-Glutathione <=> glutathione + RX in the intracellular. RX:glutathione R-transferase (EC 2.5.1.18), encoded by MGST3 or GSTM2 or GSTM3 or GSTM1 or GSTM5 or 101140117 or GSTP1 or MGST1 or GSTO1 or LOC101146886 or GSTO2 or LOC101148684 or LOC101149517 or GSTK1 or GSTA4. KEGG R03522.
- H(+) + 5'-S-methyl-5'-thioadenosine + spermine(4+) <=> spermidine(3+) + S-adenosylmethioninaminium in the intracellular. S-adenosylmethioninamine:spermidine 3-aminopropyltransferase (EC 2.5.1.16, 2.5.1.22), encoded by SMS or SRM or LOC101146844. KEGG R02869.
- H(+) + spermidine(3+) + 5'-S-methyl-5'-thioadenosine <=> putrescine + S-adenosylmethioninaminium in the intracellular. S-adenosylmethioninamine:putrescine 3-aminopropyltransferase (EC 2.5.1.16), encoded by SRM or LOC101146844. KEGG R01920.
- H(+) + 5'-S-methyl-5'-thioadenosine + aminopropylcadaverine <=> S-adenosylmethioninaminium + cadaverine in the intracellular. S-adenosylmethioninamine:cadaverine 3-aminopropyltransferase (EC 2.5.1.16), encoded by SRM or LOC101146844. KEGG R08359.
- H(+) + L-ornithinium(1+) <=> putrescine + CO(2) in the intracellular. L-ornithine carboxy-lyase (putrescine-forming) (EC 4.1.1.17), encoded by ODC1. KEGG R00670.

Genes: PGD, G6PD, H6PD, SRM, LOC101146844, SMS, ODC1, ANPEP, LAP3, LOC109024567, GGT6, GGT7, GGT5, GPX1, GPX7, GPX5, GPX2, 101140897, TXNDC12, IDH1, IDH2, IDH3G, IDH3A, IDH3B, GSS, GCLC, GCLM, OPLAH, GGCT, MGST3, GSTM2, GSTM3, GSTM1, GSTM5, 101140117, GSTP1, MGST1, GSTO1, LOC101146886, GSTO2, LOC101148684, LOC101149517, GSTK1, GSTA4, GSR, RRM2, RRM1, RRM2B

Subsystem: Glutathione metabolism